RNA biosynthesis > RNA polymerase II-dependent transcription > transcription co-activation > SAGA complex > DUB histone deubiquitinating module > component SGF11
Panicum hallii, MapMan bin assignment (PLAZA 5.0)

Identifier: 15.3.4.3.2.1
Parent bin: RNA biosynthesis > RNA polymerase II-dependent transcription > transcription co-activation > SAGA complex > DUB histone deubiquitinating module

Genes assigned to this bin (1):
- Pahal.3G320800
